# Streptomycin biosynthesis - Janthinobacterium aestuarii
KEGG pathway jae00521
Organism: Janthinobacterium aestuarii (Prokaryotes > Bacteria > Betaproteobacteria > Janthinobacterium)
Derived from the reference map by orthology, which does not show that the pathway is active here.
Only part of this genome's gene assignments is listed here.
Class: Metabolism > Biosynthesis of other secondary metabolites

[dTDP-L-Rha biosynthesis, Glc-1P => dTDP-L-Rha (module M00793, complete in this genome)]
1. D-Glucose 1-phosphate => dTDP-glucose. dTTP + D-Glucose 1-phosphate <=> Diphosphate + dTDP-glucose (R02328, EC 2.7.7.24). Catalysed by glucose-1-phosphate thymidylyltransferase: rfbA (OPV09_27445).
2. dTDP-glucose => dTDP-4-oxo-6-deoxy-D-glucose. dTDP-glucose <=> dTDP-4-oxo-6-deoxy-D-glucose + H2O (R06513, EC 4.2.1.46). Catalysed by dTDP-glucose 4,6-dehydratase: rfbB (OPV09_27440).
3. dTDP-4-oxo-6-deoxy-D-glucose => dTDP-4-dehydro-beta-L-rhamnose. Reaction R06514.
4. dTDP-4-dehydro-beta-L-rhamnose => dTDP-L-rhamnose. dTDP-L-rhamnose + NADP+ <=> dTDP-4-dehydro-beta-L-rhamnose + NADPH + H+ (R02777, EC 1.1.1.133). Catalysed by dTDP-4-dehydrorhamnose reductase: rfbD (OPV09_27345).

[Further reactions]
  D-Glucose 1-phosphate <=> D-Glucose 6-phosphate (R08639, EC 5.4.2.2). Catalysed by phosphoglucomutase: OPV09_24340.
  D-Glucose => D-Glucose 6-phosphate. ATP + D-Glucose <=> ADP + D-Glucose 6-phosphate (R00299, EC 2.7.1.2). Catalysed by glucokinase: OPV09_06920.

[Modules complete in this genome]
  dTDP-L-Rha biosynthesis, Glc-1P => dTDP-L-Rha (M00793)
